Pyridoxal 5'-phosphate biosynthesis in Methanobrevibacter cuticularis

Class: Cofactor biosynthesis. Proteins placed by automatic annotation (unreviewed entries).

Member: pyridoxal 5'-phosphate synthase (glutamine hydrolyzing) (EC 4.3.3.6). Genes: pdxS (MBCUT_14050, A0A166DIE5)
  aldehydo-D-ribose 5-phosphate + D-glyceraldehyde 3-phosphate + L-glutamine = pyridoxal 5'-phosphate + L-glutamate + phosphate + 3 H2O + H(+) [RHEA:31507]
Member: pyridoxal 5'-phosphate synthase (glutamine hydrolyzing) (EC 4.3.3.6); glutaminase (EC 3.5.1.2). Genes: pdxT (MBCUT_03690, A0A166CVL8)
  aldehydo-D-ribose 5-phosphate + D-glyceraldehyde 3-phosphate + L-glutamine = pyridoxal 5'-phosphate + L-glutamate + phosphate + 3 H2O + H(+) [RHEA:31507]
  L-glutamine + H2O = L-glutamate + NH4(+) [RHEA:15889]
